Organism: Arachis duranensis

Inferred computationally, by protein orthology, from the curated rice pathway; names of forms and residue numbers follow that pathway's proteins.

Steps:

Step 1: 4-coumaroyl-CoA+coumaroyl-CoA+malonyl-CoA->bis-noryangonin+coenzyme A+CO2
Reaction: 4-coumaroyl-CoA + coumaroyl-CoA + Mal-CoA => bis-noryangonin + CO2 + CoA-SH
Compartment: cytosol
Enzyme or catalyst: Homologues of chalcone synthase (LOC_OS07G11440.1), acyltransferase activity, transferring groups other than amino-acyl groups (EC 2.3.1)
Where:
  Mal-CoA = malonyl-CoA(5-)
  CoA-SH = coenzyme A(4-)
  Homologues of chalcone synthase (LOC_OS07G11440.1) = any of Aradu.XB9DF, Aradu.G80S0, Aradu.ZWT01, Aradu.K2677, Aradu.WB4GB, Aradu.QCT1V, Aradu.11DJA, Aradu.H7DF4, Aradu.WV5HP, Aradu.KQ7RG, Aradu.P9QYX, Aradu.F4M5D, Aradu.YC5B5, Aradu.PG2U7, Aradu.BI5M4, Aradu.H9IK5, Aradu.72V59, Aradu.51F84, Aradu.72KEV, Aradu.56C76, Aradu.JL5FQ, Aradu.LZ0RH, Aradu.9BM9J, Aradu.XCU6I, Aradu.537VV, Aradu.J6XSM, Aradu.YC877, Aradu.W79GG, Aradu.W0CCT, Aradu.P2LIW, Aradu.ETY3A

Genes (31): Aradu.11DJA, Aradu.51F84, Aradu.537VV, Aradu.56C76, Aradu.72KEV, Aradu.72V59, Aradu.9BM9J, Aradu.BI5M4, Aradu.ETY3A, Aradu.F4M5D, Aradu.G80S0, Aradu.H7DF4, Aradu.H9IK5, Aradu.J6XSM, Aradu.JL5FQ, Aradu.K2677, Aradu.KQ7RG, Aradu.LZ0RH, Aradu.P2LIW, Aradu.P9QYX, Aradu.PG2U7, Aradu.QCT1V, Aradu.W0CCT, Aradu.W79GG, Aradu.WB4GB, Aradu.WV5HP, Aradu.XB9DF, Aradu.XCU6I, Aradu.YC5B5, Aradu.YC877, Aradu.ZWT01

Name of the pathway: Resveratrol biosynthesis
Plant Reactome R-ADU-1119630; GO: stilbene biosynthetic process (GO:0009811)

Parent pathway: Secondary metabolism